MapMan bin: signalling > in sugar and nutrient physiology > misc;nucleotide metabolism
Species: Chlamydomonas reinhardtii
Database: MapMan bin assignment (MapMan 3, JGI v5.5)
Parent bin: signalling > in sugar and nutrient physiology
Child terms with annotated genes: signalling > in sugar and nutrient physiology > misc;nucleotide metabolism > synthesis (6)

signalling > in sugar and nutrient physiology > misc;nucleotide metabolism > synthesis (6):
CHLRE_02g091950v5, CHLRE_05g236650v5, CHLRE_05g237800v5, CHLRE_07g320700v5, CHLRE_07g320750v5, CHLRE_12g489900v5
